One subsystem of EMBL GEMs Ktedonobacter racemifer DSM 44963 SOSP1 21, a genome-scale metabolic model of Ktedonobacter racemifer DSM 44963 SOSP1 21: 109 reactions and 56 genes.
The model file names no subsystems; reactions are grouped by the subsystem or pathway that their identifiers have in BiGG, VMH, KEGG or MetaCyc, so a group may be only a fragment of its pathway.

1. 3-oxoacyl-[acyl-carrier-protein] reductase (n-C4:0), EC 1.1.1.100
   Acetoacetyl-ACP + H+ + NADPH ⇌ (3R)-3-Hydroxyacyl-[acyl-carrier protein] + NADP+  (cytosol)
   Genes: WP_007909134.1 or WP_007911087.1 or WP_007916428.1 or WP_007923486.1 or WP_083814854.1

2. 3-hydroxyacyl-[acyl-carrier-protein] dehydratase (n-C4:0), EC 4.2.1.58
   (3R)-3-Hydroxyacyl-[acyl-carrier protein] → But-2-enoyl-[acyl-carrier protein] + H2O  (cytosol)

3. Enoyl-[acyl-carrier-protein] reductase (NADH) (n-C4:0), EC 2.3.1.-
   But-2-enoyl-[acyl-carrier protein] + H+ + NADH → Butyryl-ACP (n-C4:0ACP) + NAD+  (cytosol)
   Genes: WP_007913172.1 or WP_007923418.1

4. 3-oxoacyl-[acyl-carrier-protein] synthase (n-C6:0), EC 2.3.1.86
   Butyryl-ACP (n-C4:0ACP) + H+ + Malonyl-[acyl-carrier protein] → 3-Oxohexanoyl-[acyl-carrier protein] + Acyl carrier protein + CO2  (cytosol)
   Genes: WP_007904104.1 or WP_007904492.1 or WP_007907420.1 or WP_007907511.1 or WP_007913289.1 or WP_007914186.1 or WP_040442429.1

5. 3-oxoacyl-[acyl-carrier-protein] reductase (n-C6:0), EC 2.3.1.86
   3-Oxohexanoyl-[acyl-carrier protein] + H+ + NADPH ⇌ (R)-3-Hydroxyhexanoyl-[acyl-carrier protein] + NADP+  (cytosol)
   Genes: WP_007909134.1 or WP_007911087.1 or WP_007916428.1 or WP_007923486.1 or WP_083814854.1

6. 3-hydroxyacyl-[acyl-carrier-protein] dehydratase (n-C6:0), EC 4.2.1.59
   (R)-3-Hydroxyhexanoyl-[acyl-carrier protein] → H2O + Trans-Hex-2-enoyl-[acyl-carrier protein]  (cytosol)

7. Enoyl-[acyl-carrier-protein] reductase (NADH) (n-C6:0), EC 2.3.1.-
   H+ + NADH + Trans-Hex-2-enoyl-[acyl-carrier protein] → Hexanoyl-ACP (n-C6:0ACP) + NAD+  (cytosol)
   Genes: WP_007913172.1 or WP_007923418.1

8. 3-oxoacyl-[acyl-carrier-protein] synthase (n-C8:0), EC 2.3.1.86
   H+ + Hexanoyl-ACP (n-C6:0ACP) + Malonyl-[acyl-carrier protein] → 3-Oxooctanoyl-[acyl-carrier protein] + Acyl carrier protein + CO2  (cytosol)
   Genes: WP_007904104.1 or WP_007904492.1 or WP_007907420.1 or WP_007907511.1 or WP_007913289.1 or WP_007914186.1 or WP_040442429.1

9. 3-oxoacyl-[acyl-carrier-protein] reductase (n-C8:0), EC 2.3.1.86
   3-Oxooctanoyl-[acyl-carrier protein] + H+ + NADPH ⇌ (R)-3-Hydroxyoctanoyl-[acyl-carrier protein] + NADP+  (cytosol)
   Genes: WP_007909134.1 or WP_007911087.1 or WP_007916428.1 or WP_007923486.1 or WP_083814854.1

10. 3-hydroxyacyl-[acyl-carrier-protein] dehydratase (n-C8:0), EC 4.2.1.59
   (R)-3-Hydroxyoctanoyl-[acyl-carrier protein] → H2O + Trans-Oct-2-enoyl-[acyl-carrier protein]  (cytosol)

11. Enoyl-[acyl-carrier-protein] reductase (NADH) (n-C8:0), EC 2.3.1.-
   H+ + NADH + Trans-Oct-2-enoyl-[acyl-carrier protein] → NAD+ + Octanoyl-ACP (n-C8:0ACP)  (cytosol)
   Genes: WP_007913172.1 or WP_007923418.1

12. 3-oxoacyl-[acyl-carrier-protein] synthase (n-C10:0), EC 2.3.1.86
   H+ + Malonyl-[acyl-carrier protein] + Octanoyl-ACP (n-C8:0ACP) → 3-Oxodecanoyl-[acyl-carrier protein] + Acyl carrier protein + CO2  (cytosol)
   Genes: WP_007904104.1 or WP_007904492.1 or WP_007907420.1 or WP_007907511.1 or WP_007913289.1 or WP_007914186.1 or WP_040442429.1

13. 3-oxoacyl-[acyl-carrier-protein] reductase (n-C10:0), EC 2.3.1.86
   3-Oxodecanoyl-[acyl-carrier protein] + H+ + NADPH ⇌ (R)-3-Hydroxydecanoyl-[acyl-carrier protein] + NADP+  (cytosol)
   Genes: WP_007909134.1 or WP_007911087.1 or WP_007916428.1 or WP_007923486.1 or WP_083814854.1

14. 3-hydroxyacyl-[acyl-carrier-protein] dehydratase (n-C10:0), EC 4.2.1.59
   (R)-3-Hydroxydecanoyl-[acyl-carrier protein] → H2O + Trans-Dec-2-enoyl-[acyl-carrier protein]  (cytosol)

15. Enoyl-[acyl-carrier-protein] reductase (NADH) (n-C10:0), EC 2.3.1.-
   H+ + NADH + Trans-Dec-2-enoyl-[acyl-carrier protein] → Decanoyl-ACP (n-C10:0ACP) + NAD+  (cytosol)
   Genes: WP_007913172.1 or WP_007923418.1

16. 3-oxoacyl-[acyl-carrier-protein] synthase (n-C12:0), EC 2.3.1.86
   Decanoyl-ACP (n-C10:0ACP) + H+ + Malonyl-[acyl-carrier protein] → 3-Oxododecanoyl-[acyl-carrier protein] + Acyl carrier protein + CO2  (cytosol)
   Genes: WP_007904104.1 or WP_007904492.1 or WP_007907420.1 or WP_007907511.1 or WP_007913289.1 or WP_007914186.1 or WP_040442429.1

17. 3-oxoacyl-[acyl-carrier-protein] reductase (n-C12:0), EC 2.3.1.86
   3-Oxododecanoyl-[acyl-carrier protein] + H+ + NADPH ⇌ (R)-3-Hydroxydodecanoyl-[acyl-carrier protein] + NADP+  (cytosol)
   Genes: WP_007909134.1 or WP_007911087.1 or WP_007916428.1 or WP_007923486.1 or WP_083814854.1

18. 3-hydroxyacyl-[acyl-carrier-protein] dehydratase (n-C12:0), EC 4.2.1.59
   (R)-3-Hydroxydodecanoyl-[acyl-carrier protein] → H2O + Trans-Dodec-2-enoyl-[acyl-carrier protein]  (cytosol)

19. Enoyl-[acyl-carrier-protein] reductase (NADH) (n-C12:0), EC 2.3.1.-
   H+ + NADH + Trans-Dodec-2-enoyl-[acyl-carrier protein] → Dodecanoyl-ACP (n-C12:0ACP) + NAD+  (cytosol)
   Genes: WP_007913172.1 or WP_007923418.1

20. 3-oxoacyl-[acyl-carrier-protein] synthase (n-C14:0), EC 2.3.1.86
   Dodecanoyl-ACP (n-C12:0ACP) + H+ + Malonyl-[acyl-carrier protein] → 3-Oxotetradecanoyl-[acyl-carrier protein] + Acyl carrier protein + CO2  (cytosol)
   Genes: WP_007904104.1 or WP_007904492.1 or WP_007907420.1 or WP_007907511.1 or WP_007913289.1 or WP_007914186.1 or WP_040442429.1

21. 3-oxoacyl-[acyl-carrier-protein] reductase (n-C14:0), EC 2.3.1.86
   3-Oxotetradecanoyl-[acyl-carrier protein] + H+ + NADPH ⇌ (R)-3-Hydroxytetradecanoyl-[acyl-carrier protein] + NADP+  (cytosol)
   Genes: WP_007909134.1 or WP_007911087.1 or WP_007916428.1 or WP_007923486.1 or WP_083814854.1

22. 3-hydroxyacyl-[acyl-carrier-protein] dehydratase (n-C14:0), EC 4.2.1.59
   (R)-3-Hydroxytetradecanoyl-[acyl-carrier protein] → H2O + Trans-Tetradec-2-enoyl-[acyl-carrier protein]  (cytosol)

23. Enoyl-[acyl-carrier-protein] reductase (NADH) (n-C14:0), EC 2.3.1.-
   H+ + NADH + Trans-Tetradec-2-enoyl-[acyl-carrier protein] → Myristoyl-ACP (n-C14:0ACP) + NAD+  (cytosol)
   Genes: WP_007913172.1 or WP_007923418.1

24. 3-oxoacyl-[acyl-carrier-protein] synthase (n-C16:0), EC 2.3.1.86
   H+ + Malonyl-[acyl-carrier protein] + Myristoyl-ACP (n-C14:0ACP) → 3-Oxohexadecanoyl-[acyl-carrier protein] + Acyl carrier protein + CO2  (cytosol)
   Genes: WP_007904104.1 or WP_007904492.1 or WP_007907420.1 or WP_007907511.1 or WP_007913289.1 or WP_007914186.1 or WP_040442429.1

25. 3-oxoacyl-[acyl-carrier-protein] reductase (n-C16:0), EC 2.3.1.86
   3-Oxohexadecanoyl-[acyl-carrier protein] + H+ + NADPH ⇌ R-3-hydroxypalmitoyl-[acyl-carrier protein] + NADP+  (cytosol)
   Genes: WP_007909134.1 or WP_007911087.1 or WP_007916428.1 or WP_007923486.1 or WP_083814854.1

26. 3-hydroxyacyl-[acyl-carrier-protein] dehydratase (n-C16:0), EC 4.2.1.59
   R-3-hydroxypalmitoyl-[acyl-carrier protein] → H2O + Trans-Hexadec-2-enoyl-[acyl-carrier protein]  (cytosol)

27. Enoyl-[acyl-carrier-protein] reductase (NADH) (n-C16:0), EC 1.3.1.9
   H+ + NADH + Trans-Hexadec-2-enoyl-[acyl-carrier protein] → NAD+ + Palmitoyl-ACP (n-C16:0ACP)  (cytosol)
   Genes: WP_007913172.1 or WP_007923418.1

28. 3-oxoacyl-[acyl-carrier-protein] synthase (n-C18:0), EC 2.3.1.41
   H+ + Malonyl-[acyl-carrier protein] + Palmitoyl-ACP (n-C16:0ACP) → 3-Oxooctadecanoyl-[acyl-carrier protein] + Acyl carrier protein + CO2  (cytosol)
   Genes: WP_007904104.1 or WP_007907420.1 or WP_007907511.1 or WP_007913289.1 or WP_007914186.1 or WP_040442429.1

29. 3-oxoacyl-[acyl-carrier-protein] reductase (n-C18:0), EC 1.1.1.100
   3-Oxooctadecanoyl-[acyl-carrier protein] + H+ + NADPH ⇌ (R)-3-Hydroxyoctadecanoyl-[acyl-carrier protein] + NADP+  (cytosol)
   Genes: WP_007909134.1 or WP_007911087.1 or WP_007916428.1 or WP_007923486.1 or WP_083814854.1

30. 3-hydroxyacyl-[acyl-carrier-protein] dehydratase (n-C18:0), EC 4.2.1.61
   (R)-3-Hydroxyoctadecanoyl-[acyl-carrier protein] → H2O + Trans-octadec-2-enoyl-[acyl-carrier protein]  (cytosol)

31. Enoyl-[acyl-carrier-protein] reductase (NADH) (n-C18:0), EC 1.3.1.9
   H+ + NADH + Trans-octadec-2-enoyl-[acyl-carrier protein] → NAD+ + Octadecanoyl-ACP (n-C18:0ACP)  (cytosol)
   Genes: WP_007913172.1 or WP_007923418.1

32. Enoyl-[acyl-carrier-protein] reductase (NADPH) (n-C18:0), EC 1.3.1.10
   H+ + NADPH + Trans-octadec-2-enoyl-[acyl-carrier protein] → NADP+ + Octadecanoyl-ACP (n-C18:0ACP)  (cytosol)
   Genes: WP_007913172.1

33. Acyl-[acyl-carrier-protein] synthetase (n-C14:0), EC 6.2.1.20
   Acyl carrier protein + ATP + Tetradecanoate (n-C14:0) → AMP + Myristoyl-ACP (n-C14:0ACP) + Diphosphate  (cytosol)
   Genes: WP_007907914.1 or WP_007910627.1

34. Acyl-[acyl-carrier-protein] synthetase  (n-C14:1), EC 6.2.1.20
   Acyl carrier protein + ATP + Tetradecenoate (n-C14:1) → AMP + Diphosphate + Cis-tetradec-7-enoyl-[acyl-carrier protein] (n-C14:1)  (cytosol)
   Genes: WP_007907914.1 or WP_007910627.1

35. 3-oxoacyl-[acyl-carrier-protein] synthase (n-C16:1), EC 2.3.1.41
   H+ + Malonyl-[acyl-carrier protein] + Cis-tetradec-7-enoyl-[acyl-carrier protein] (n-C14:1) → 3-oxo-cis-palm-9-eoyl-[acyl-carrier protein] + Acyl carrier protein + CO2  (cytosol)
   Genes: WP_007904104.1 or WP_007907511.1 or WP_007913289.1 or WP_007914186.1

36. 3-oxoacyl-[acyl-carrier-protein] reductase (n-C16:1), EC 1.1.1.100
   3-oxo-cis-palm-9-eoyl-[acyl-carrier protein] + H+ + NADPH → (R)-3-hydroxy-cis-palm-9-eoyl-[acyl-carrier protein] + NADP+  (cytosol)
   Genes: WP_007909134.1 or WP_007911087.1 or WP_007916428.1 or WP_007923486.1 or WP_083814854.1

37. 3-hydroxyacyl-[acyl-carrier-protein] dehydratase (n-C16:1), EC 4.2.1.61
   (R)-3-hydroxy-cis-palm-9-eoyl-[acyl-carrier protein] → H2O + Trans-3-cis-9-palmitoleoyl-[acyl-carrier protein]  (cytosol)

38. Enoyl-[acyl-carrier-protein] reductase (NADH) (n-C16:1), EC 1.3.1.9
   H+ + NADH + Trans-3-cis-9-palmitoleoyl-[acyl-carrier protein] → Cis-hexadec-9-enoyl-[acyl-carrier protein] (n-C16:1) + NAD+  (cytosol)
   Genes: WP_007913172.1 or WP_007923418.1

39. 3-oxoacyl-[acyl-carrier-protein] synthase (n-C18:1), EC 2.3.1.179
   H+ + Cis-hexadec-9-enoyl-[acyl-carrier protein] (n-C16:1) + Malonyl-[acyl-carrier protein] → 3-oxo-cis-vacc-11-enoyl-[acyl-carrier protein] + Acyl carrier protein + CO2  (cytosol)
   Genes: WP_007904104.1 or WP_007907420.1 or WP_007907511.1 or WP_007913289.1 or WP_007914186.1 or WP_040442429.1

40. 3-oxoacyl-[acyl-carrier-protein] reductase (n-C18:1), EC 1.1.1.100
   3-oxo-cis-vacc-11-enoyl-[acyl-carrier protein] + H+ + NADPH → (R)-3-hydroxy-cis-vacc-11-enoyl-[acyl-carrier protein] + NADP+  (cytosol)
   Genes: WP_007909134.1 or WP_007911087.1 or WP_007916428.1 or WP_007923486.1 or WP_083814854.1

41. 3-hydroxyacyl-[acyl-carrier-protein] dehydratase (n-C18:1), EC 4.2.1.61
   (R)-3-hydroxy-cis-vacc-11-enoyl-[acyl-carrier protein] → H2O + Trans-3-cis-11-vacceoyl-[acyl-carrier protein]  (cytosol)

42. Enoyl-[acyl-carrier-protein] reductase (NADH) (n-C18:1), EC 1.3.1.9
   H+ + NADH + Trans-3-cis-11-vacceoyl-[acyl-carrier protein] → NAD+ + Cis-octadec-11-enoyl-[acyl-carrier protein] (n-C18:1)  (cytosol)
   Genes: WP_007913172.1 or WP_007923418.1

43. Enoyl-[acyl-carrier-protein] reductase (NADPH) (n-C18:1), EC 1.3.1.10
   H+ + NADPH + Trans-3-cis-11-vacceoyl-[acyl-carrier protein] → NADP+ + Cis-octadec-11-enoyl-[acyl-carrier protein] (n-C18:1)  (cytosol)
   Genes: WP_007913172.1

44. Acyl-[acyl-carrier-protein] synthetase  (n-C16:0), EC 6.2.1.20
   Acyl carrier protein + ATP + Hexadecanoate (n-C16:0) → AMP + Palmitoyl-ACP (n-C16:0ACP) + Diphosphate  (cytosol)
   Genes: WP_007907914.1 or WP_007910627.1

45. Acyl-[acyl-carrier-protein] synthetase  (n-C16:1)
   Acyl carrier protein + ATP + Hexadecenoate (n-C16:1) → AMP + Cis-hexadec-9-enoyl-[acyl-carrier protein] (n-C16:1) + Diphosphate  (cytosol)
   Genes: WP_007907914.1 or WP_007910627.1

46. Acyl-[acyl-carrier-protein] synthetase  (n-C18:1)
   Acyl carrier protein + ATP + Octadecenoate (n-C18:1) → AMP + Cis-octadec-11-enoyl-[acyl-carrier protein] (n-C18:1) + Diphosphate  (cytosol)
   Genes: WP_007907914.1 or WP_007910627.1

47. Acyl-[acyl-carrier-protein] synthetase  (n-C18:0), EC 6.2.1.20
   Acyl carrier protein + ATP + Octadecanoate (n-C18:0) → AMP + Octadecanoyl-ACP (n-C18:0ACP) + Diphosphate  (cytosol)
   Genes: WP_007907914.1 or WP_007910627.1

48. Acyl-[acyl-carrier-protein] synthetase  (n-C12:0), EC 6.2.1.
   Acyl carrier protein + ATP + Dodecanoate (n-C12:0) → AMP + Dodecanoyl-ACP (n-C12:0ACP) + Diphosphate  (cytosol)
   Genes: WP_007907914.1 or WP_007910627.1

49. Acyl-[acyl-carrier-protein] synthetase  (n-C10:0), EC 6.2.1.20
   Acyl carrier protein + ATP + Decanoate (n-C10:0) → AMP + Decanoyl-ACP (n-C10:0ACP) + Diphosphate  (cytosol)
   Genes: WP_007907914.1 or WP_007910627.1

50. Acyl-[acyl-carrier-protein] synthetase  (n-C8:0), EC 6.2.1.
   Acyl carrier protein + ATP + Octanoate (n-C8:0) → AMP + Octanoyl-ACP (n-C8:0ACP) + Diphosphate  (cytosol)
   Genes: WP_007907914.1 or WP_007910627.1

51. Enoyl-[acyl-carrier-protein] reductase (NADPH) (n-C16:1), EC 1.3.1.10
   H+ + NADPH + Trans-3-cis-9-palmitoleoyl-[acyl-carrier protein] → Cis-hexadec-9-enoyl-[acyl-carrier protein] (n-C16:1) + NADP+  (cytosol)
   Genes: WP_007913172.1

52. Enoyl-[acyl-carrier-protein] reductase (NADPH) (n-C16:0), EC 1.3.1.10
   H+ + NADPH + Trans-Hexadec-2-enoyl-[acyl-carrier protein] → NADP+ + Palmitoyl-ACP (n-C16:0ACP)  (cytosol)
   Genes: WP_007913172.1

53. Enoyl-[acyl-carrier-protein] reductase (NADPH) (n-C14:0), EC 2.3.1.86
   H+ + NADPH + Trans-Tetradec-2-enoyl-[acyl-carrier protein] → Myristoyl-ACP (n-C14:0ACP) + NADP+  (cytosol)
   Genes: WP_007913172.1

54. Enoyl-[acyl-carrier-protein] reductase (NADPH) (n-C12:0), EC 2.3.1.86
   H+ + NADPH + Trans-Dodec-2-enoyl-[acyl-carrier protein] → Dodecanoyl-ACP (n-C12:0ACP) + NADP+  (cytosol)
   Genes: WP_007913172.1

55. Enoyl-[acyl-carrier-protein] reductase (NADPH) (n-C10:0), EC 2.3.1.86
   H+ + NADPH + Trans-Dec-2-enoyl-[acyl-carrier protein] → Decanoyl-ACP (n-C10:0ACP) + NADP+  (cytosol)
   Genes: WP_007913172.1

56. Trans-2-decenoyl-ACP isomerase
   Trans-Dec-2-enoyl-[acyl-carrier protein] ⇌ Cis-dec-3-enoyl-[acyl-carrier protein] (n-C10:1)  (cytosol)

57. 3-oxoacyl-[acyl-carrier-protein] synthase (n-C12:1), EC 2.3.1.41
   Cis-dec-3-enoyl-[acyl-carrier protein] (n-C10:1) + H+ + Malonyl-[acyl-carrier protein] → 3-oxo-cis-dodec-5-enoyl-[acyl-carrier protein] + Acyl carrier protein + CO2  (cytosol)
   Genes: WP_007904104.1 or WP_007907511.1 or WP_007913289.1 or WP_007914186.1

58. 3-oxoacyl-[acyl-carrier-protein] reductase (n-C12:1), EC 1.1.1.100
   3-oxo-cis-dodec-5-enoyl-[acyl-carrier protein] + H+ + NADPH → (R)-3-hydroxy-cis-dodec-5-enoyl-[acyl-carrier protein] + NADP+  (cytosol)
   Genes: WP_007909134.1 or WP_007911087.1 or WP_007916428.1 or WP_007923486.1 or WP_083814854.1

59. 3-hydroxyacyl-[acyl-carrier-protein] dehydratase (n-C12:1), EC 4.2.1.61
   (R)-3-hydroxy-cis-dodec-5-enoyl-[acyl-carrier protein] → H2O + Trans-3-cis-5-dodecenoyl-[acyl-carrier protein]  (cytosol)

60. Enoyl-[acyl-carrier-protein] reductase (NADH) (n-C12:1), EC 1.3.1.9
   H+ + NADH + Trans-3-cis-5-dodecenoyl-[acyl-carrier protein] → Cis-dodec-5-enoyl-[acyl-carrier protein] (n-C12:1) + NAD+  (cytosol)
   Genes: WP_007913172.1 or WP_007923418.1

61. 3-oxoacyl-[acyl-carrier-protein] synthase (n-C14:1), EC 2.3.1.41
   Cis-dodec-5-enoyl-[acyl-carrier protein] (n-C12:1) + H+ + Malonyl-[acyl-carrier protein] → 3-oxo-cis-myristol-7-eoyl-[acyl-carrier protein] + Acyl carrier protein + CO2  (cytosol)
   Genes: WP_007904104.1 or WP_007907511.1 or WP_007913289.1 or WP_007914186.1

62. 3-oxoacyl-[acyl-carrier-protein] reductase (n-C14:1), EC 1.1.1.100
   3-oxo-cis-myristol-7-eoyl-[acyl-carrier protein] + H+ + NADPH → (R)-3-hydroxy-cis-myristol-7-eoyl-[acyl-carrier protein] + NADP+  (cytosol)
   Genes: WP_007909134.1 or WP_007911087.1 or WP_007916428.1 or WP_007923486.1 or WP_083814854.1

63. 3-hydroxyacyl-[acyl-carrier-protein] dehydratase (n-C14:1), EC 4.2.1.61
   (R)-3-hydroxy-cis-myristol-7-eoyl-[acyl-carrier protein] → H2O + Trans-3-cis-7-myristoleoyl-[acyl-carrier protein]  (cytosol)

64. Enoyl-[acyl-carrier-protein] reductase (NADH) (n-C14:1), EC 1.3.1.9
   H+ + NADH + Trans-3-cis-7-myristoleoyl-[acyl-carrier protein] → NAD+ + Cis-tetradec-7-enoyl-[acyl-carrier protein] (n-C14:1)  (cytosol)
   Genes: WP_007913172.1 or WP_007923418.1

65. Enoyl-[acyl-carrier-protein] reductase (NADPH) (n-C14:1), EC 1.3.1.10
   H+ + NADPH + Trans-3-cis-7-myristoleoyl-[acyl-carrier protein] → NADP+ + Cis-tetradec-7-enoyl-[acyl-carrier protein] (n-C14:1)  (cytosol)
   Genes: WP_007913172.1

66. Enoyl-[acyl-carrier-protein] reductase (NADPH) (n-C12:1), EC 1.3.1.10
   H+ + NADPH + Trans-3-cis-5-dodecenoyl-[acyl-carrier protein] → Cis-dodec-5-enoyl-[acyl-carrier protein] (n-C12:1) + NADP+  (cytosol)
   Genes: WP_007913172.1

67. Enoyl-[acyl-carrier-protein] reductase (NADPH) (n-C8:0), EC 2.3.1.86
   H+ + NADPH + Trans-Oct-2-enoyl-[acyl-carrier protein] → NADP+ + Octanoyl-ACP (n-C8:0ACP)  (cytosol)
   Genes: WP_007913172.1

68. Enoyl-[acyl-carrier-protein] reductase (NADPH) (n-C6:0), EC 2.3.1.86
   H+ + NADPH + Trans-Hex-2-enoyl-[acyl-carrier protein] → Hexanoyl-ACP (n-C6:0ACP) + NADP+  (cytosol)
   Genes: WP_007913172.1

69. Enoyl-[acyl-carrier-protein] reductase (NADPH) (n-C4:0), EC 2.3.1.86
   But-2-enoyl-[acyl-carrier protein] + H+ + NADPH → Butyryl-ACP (n-C4:0ACP) + NADP+  (cytosol)
   Genes: WP_007913172.1

70. D-alanine-D-alanine ligase (reversible), EC 6.3.2.4
   2 D-Alanine + ATP ⇌ ADP + D-Alanyl-D-alanine + H+ + Phosphate  (cytosol)
   Genes: WP_007907832.1 or WP_007923173.1

71. UDP-N-acetylmuramoyl-L-alanyl-D-glutamyl-meso-2,6-diaminopimeloyl-D-alanyl-D-alanine synthetase, EC 6.3.2.10
   D-Alanyl-D-alanine + ATP + UDP-N-acetylmuramoyl-L-alanyl-D-gamma-glutamyl-meso-2,6-diaminopimelate → ADP + H+ + Phosphate + UDP-N-acetylmuramoyl-L-alanyl-D-glutamyl-meso-2,6-diaminopimeloyl-D-alanyl-D-alanine  (cytosol)
   Genes: WP_007907830.1 or WP_007923174.1

72. Phospho-N-acetylmuramoyl-pentapeptide-transferase (meso-2,6-diaminopimelate), EC 2.7.8.13
   Undecaprenyl phosphate + UDP-N-acetylmuramoyl-L-alanyl-D-glutamyl-meso-2,6-diaminopimeloyl-D-alanyl-D-alanine → Undecaprenyl-diphospho-N-acetylmuramoyl-L-alanyl-D-glutamyl-meso-2,6-diaminopimeloyl-D-alanyl-D-alanine + UMP  (cytosol)
   Genes: WP_007909092.1

73. UDP-N-acetylglucosamine-N-acetylmuramyl-(pentapeptide)pyrophosphoryl-undecaprenol N-acetylglucosamine transferase, EC 2.4.1.227
   UDP-N-acetyl-D-glucosamine + Undecaprenyl-diphospho-N-acetylmuramoyl-L-alanyl-D-glutamyl-meso-2,6-diaminopimeloyl-D-alanyl-D-alanine → H+ + Undecaprenyl-diphospho-N-acetylmuramoyl-(N-acetylglucosamine)-L-ala-D-glu-meso-2,6-diaminopimeloyl-D-ala-D-ala + UDP  (cytosol)
   Genes: WP_007907496.1 or WP_007912354.1

74. Fatty-acid-CoA ligase (decanoate transport via vectoral Co-A coupling)
   ATP [cytosol] + CoA [cytosol] + Decanoate (n-C10:0) [periplasm] + H+ [periplasm] → AMP [cytosol] + Decanoyl-CoA (n-C10:0CoA) [cytosol] + H+ [cytosol] + Diphosphate [cytosol]
   Genes: WP_007910636.1 or WP_007911460.1 or WP_007914313.1 or WP_075164466.1 or WP_083815113.1

75. Fatty-acid-CoA thioesterase (decanoate), EC 3.1.2.2
   Decanoyl-CoA (n-C10:0CoA) + H2O → CoA + Decanoate (n-C10:0) + H+  (cytosol)

76. Fatty-acid-CoA ligase (dodecanoate transport via vectoral Co-A coupling)
   ATP [cytosol] + CoA [cytosol] + Dodecanoate (n-C12:0) [periplasm] + H+ [periplasm] → AMP [cytosol] + Dodecanoyl-CoA (n-C12:0CoA) [cytosol] + H+ [cytosol] + Diphosphate [cytosol]
   Genes: WP_007910636.1 or WP_007911460.1 or WP_007914313.1 or WP_075164466.1 or WP_083815113.1

77. Fatty-acid-CoA ligase (tetradecanoate transport via vectoral Co-A coupling)
   ATP [cytosol] + CoA [cytosol] + H+ [periplasm] + Tetradecanoate (n-C14:0) [periplasm] → AMP [cytosol] + H+ [cytosol] + Diphosphate [cytosol] + Tetradecanoyl-CoA (n-C14:0CoA) [cytosol]
   Genes: WP_007910636.1 or WP_007911460.1 or WP_007914313.1 or WP_075164466.1 or WP_083815113.1

78. Fatty-acid-CoA thioesterase (tetradecanoate), EC 3.1.2.2
   H2O + Tetradecanoyl-CoA (n-C14:0CoA) → CoA + H+ + Tetradecanoate (n-C14:0)  (cytosol)
   Genes: WP_007905712.1

79. Fatty-acid-CoA ligase (tetradecenoate transport via vectoral Co-A coupling)
   ATP [cytosol] + CoA [cytosol] + H+ [periplasm] + Tetradecenoate (n-C14:1) [periplasm] → AMP [cytosol] + H+ [cytosol] + Diphosphate [cytosol] + Tetradecenoyl-CoA (n-C14:1CoA) [cytosol]
   Genes: WP_007910636.1 or WP_007911460.1 or WP_007914313.1 or WP_075164466.1 or WP_083815113.1

80. Fatty-acid-CoA ligase (hexadecanoate transport via vectoral Co-A coupling)
   ATP [cytosol] + CoA [cytosol] + H+ [periplasm] + Hexadecanoate (n-C16:0) [periplasm] → AMP [cytosol] + H+ [cytosol] + Palmitoyl-CoA (n-C16:0CoA) [cytosol] + Diphosphate [cytosol]
   Genes: WP_007910636.1 or WP_007911460.1 or WP_007914313.1 or WP_075164466.1 or WP_083815113.1

81. Fatty-acid-CoA thioesterase (hexadecanoate), EC 3.1.2.22
   H2O + Palmitoyl-CoA (n-C16:0CoA) → CoA + H+ + Hexadecanoate (n-C16:0)  (cytosol)
   Genes: WP_007905712.1

82. Fatty-acid-CoA ligase (hexadecenoate transport via vectoral Co-A coupling)
   ATP [cytosol] + CoA [cytosol] + H+ [periplasm] + Hexadecenoate (n-C16:1) [periplasm] → AMP [cytosol] + H+ [cytosol] + Hexadecenoyl-CoA (n-C16:1CoA) [cytosol] + Diphosphate [cytosol]
   Genes: WP_007910636.1 or WP_007911460.1 or WP_007914313.1 or WP_075164466.1 or WP_083815113.1

83. Fatty-acid-CoA thioesterase (hexadecenoate)
   H2O + Hexadecenoyl-CoA (n-C16:1CoA) → CoA + H+ + Hexadecenoate (n-C16:1)  (cytosol)
   Genes: WP_007905712.1

84. Fatty-acid-CoA ligase (octadecanoate transport via vectoral Co-A coupling)
   ATP [cytosol] + CoA [cytosol] + H+ [periplasm] + Octadecanoate (n-C18:0) [periplasm] → AMP [cytosol] + H+ [cytosol] + Diphosphate [cytosol] + Stearoyl-CoA (n-C18:0CoA) [cytosol]
   Genes: WP_007910636.1 or WP_007911460.1 or WP_007914313.1 or WP_075164466.1 or WP_083815113.1

85. Fatty-acid-CoA ligase (octadecenoate transport via vectoral Co-A coupling)
   ATP [cytosol] + CoA [cytosol] + H+ [periplasm] + Octadecenoate (n-C18:1) [periplasm] → AMP [cytosol] + H+ [cytosol] + Octadecenoyl-CoA (n-C18:1CoA) [cytosol] + Diphosphate [cytosol]
   Genes: WP_007910636.1 or WP_007911460.1 or WP_007914313.1 or WP_075164466.1 or WP_083815113.1

86. Fatty-acid-CoA ligase (hexanoate transport via vectoral Co-A coupling)
   ATP [cytosol] + CoA [cytosol] + H+ [periplasm] + Hexanoate (n-C6:0) [periplasm] → AMP [cytosol] + H+ [cytosol] + Hexanoyl-CoA (n-C6:0CoA) [cytosol] + Diphosphate [cytosol]
   Genes: WP_007910636.1 or WP_007911460.1 or WP_007914313.1 or WP_075164466.1 or WP_083815113.1

87. Fatty-acid-CoA ligase (octanoate transport via vectoral Co-A coupling)
   ATP [cytosol] + CoA [cytosol] + H+ [periplasm] + Octanoate (n-C8:0) [periplasm] → AMP [cytosol] + H+ [cytosol] + Octanoyl-CoA (n-C8:0CoA) [cytosol] + Diphosphate [cytosol]
   Genes: WP_007910636.1 or WP_007911460.1 or WP_007914313.1 or WP_075164466.1 or WP_083815113.1

88. Fatty-acid-CoA thioesterase (octanoate)
   H2O + Octanoyl-CoA (n-C8:0CoA) → CoA + H+ + Octanoate (n-C8:0)  (cytosol)

89. Glucosamine-1-phosphate N-acetyltransferase, EC 2.3.1.157
   Acetyl-CoA + D-Glucosamine 1-phosphate → N-Acetyl-D-glucosamine 1-phosphate + CoA + H+  (cytosol)
   Genes: WP_007909223.1 or WP_007909269.1 or WP_007910790.1

90. UDP-N-acetylglucosamine diphosphorylase, EC 2.7.7.23
   N-Acetyl-D-glucosamine 1-phosphate + H+ + UTP → Diphosphate + UDP-N-acetyl-D-glucosamine  (cytosol)
   Genes: WP_007909223.1 or WP_007909269.1 or WP_007910790.1

91. UDP-N-acetylglucosamine 1-carboxyvinyltransferase, EC 2.5.1.7
   Phosphoenolpyruvate + UDP-N-acetyl-D-glucosamine → Phosphate + UDP-N-acetyl-3-O-(1-carboxyvinyl)-D-glucosamine  (cytosol)
   Genes: WP_007911526.1 or WP_007914941.1

92. UDP-N-acetylenolpyruvoylglucosamine reductase, EC 1.3.1.98
   H+ + NADPH + UDP-N-acetyl-3-O-(1-carboxyvinyl)-D-glucosamine → NADP+ + UDP-N-acetylmuramate  (cytosol)
   Genes: WP_007912352.1

93. UDP-N-acetylmuramoyl-L-alanine synthetase, EC 6.3.2.8
   L-Alanine + ATP + UDP-N-acetylmuramate → ADP + H+ + Phosphate + UDP-N-acetylmuramoyl-L-alanine  (cytosol)
   Genes: WP_040444170.1

94. UDP-N-acetylmuramoyl-L-alanyl-D-glutamate synthetase, EC 6.3.2.9
   ATP + D-Glutamate + UDP-N-acetylmuramoyl-L-alanine → ADP + H+ + Phosphate + UDP-N-acetylmuramoyl-L-alanyl-D-glutamate  (cytosol)
   Genes: WP_007904645.1

95. UDP-N-acetylmuramoyl-L-alanyl-D-glutamyl-meso-2,6-diaminopimelate synthetase, EC 6.3.2.13
   Meso-2,6-Diaminoheptanedioate + ATP + UDP-N-acetylmuramoyl-L-alanyl-D-glutamate → ADP + H+ + Phosphate + UDP-N-acetylmuramoyl-L-alanyl-D-gamma-glutamyl-meso-2,6-diaminopimelate  (cytosol)
   Genes: WP_007905943.1 or WP_007909090.1

96. UTP-glucose-1-phosphate uridylyltransferase (irreversible), EC 2.7.7.9
   D-Glucose 1-phosphate + H+ + UTP → Diphosphate + UDPglucose  (cytosol)
   Genes: WP_007912585.1 or WP_007915416.1

97. UDPglucose 6-dehydrogenase, EC 1.1.1.22
   H2O + 2 NAD+ + UDPglucose → 3 H+ + 2 NADH + UDP-D-glucuronate  (cytosol)
   Genes: WP_007912536.1

98. Glutamine-fructose-6-phosphate transaminase, EC 2.6.1.16
   D-Fructose 6-phosphate + L-Glutamine → D-Glucosamine 6-phosphate + L-Glutamate  (cytosol)
   Genes: WP_007908246.1 or WP_007911439.1

99. Glutamate racemase, EC 5.1.1.3
   D-Glutamate ⇌ L-Glutamate  (cytosol)
   Genes: WP_007907699.1

100. Murein D,D-carboxypeptidase (murein5px4p) (periplasm), EC 3.4.16.4
   H2O + Two disacharide linked murein units, pentapeptide crosslinked tetrapeptide (A2pm->D-ala) (middle of chain) → D-Alanine + Two disacharide linked murein units, tetrapeptide corsslinked tetrapeptide (A2pm->D-ala) (middle of chain)  (extracellular space)
   Genes: WP_007910519.1 or WP_007919490.1

101. Murein D,D-carboxypeptidase (murein5px4px4p) (periplasm), EC 3.4.16.4
   H2O + Three disacharide linked murein units (pentapeptide crosslinked tetrapeptide (A2pm->D-ala) tetrapeptide corsslinked tetrapeptide (A2pm->D-ala)) (middle of chain) → D-Alanine + Three disacharide linked murein units (tetrapeptide crosslinked tetrapeptide (A2pm->D-ala) & tetrapeptide corsslinked tetrapeptide (A2pm->D-ala)) (middle of chain)  (extracellular space)
   Genes: WP_007910519.1 or WP_007919490.1

102. Murein D,D-carboxypeptidase (murein5p5p) (periplasm), EC 3.4.16.4
   H2O + Two linked disacharide pentapeptide murein units (uncrosslinked, middle of chain) → D-Alanine + Two linked disacharide pentapeptide and tetrapeptide murein units (uncrosslinked, middle of chain)  (extracellular space)
   Genes: WP_007910519.1 or WP_007919490.1

103. Murein D,D-carboxypeptidase (murein5p4p) (periplasm), EC 3.4.16.4
   H2O + Two linked disacharide pentapeptide and tetrapeptide murein units (uncrosslinked, middle of chain) → D-Alanine + Two linked disacharide tetrapeptide murein units (uncrosslinked, middle of chain)  (extracellular space)
   Genes: WP_007910519.1 or WP_007919490.1

104. Murein D,D-carboxypeptidase (murein5p3p) (periplasm), EC 3.4.16.4
   H2O + Two linked disacharide pentapeptide and tripeptide murein units (uncrosslinked, middle of chain) → D-Alanine + Two linked disacharide tetrapeptide and tripeptide murein units (uncrosslinked, middle of chain)  (extracellular space)
   Genes: WP_007910519.1 or WP_007919490.1

105. Myo-inositol 1-phosphatase, EC 3.1.3.25
   H2O + 1D-myo-Inositol 1-phosphate → Myo-Inositol + Phosphate  (cytosol)
   Genes: WP_007903814.1 or WP_007904804.1 or WP_007915067.1 or WP_007915359.1

106. Undecaprenyl-diphosphatase
   H2O + Undecaprenyl diphosphate → H+ + Phosphate + Undecaprenyl phosphate  (cytosol)
   Genes: WP_007911102.1 or WP_007914265.1 or WP_007915007.1

107. Undecaprenyl-diphosphatase (periplasm)
   H2O + Undecaprenyl diphosphate → H+ + Phosphate + Undecaprenyl phosphate  (extracellular space)
   Genes: WP_007915007.1

108. GDP-mannose phyrophosphatase, EC 3.6.1.21
   GDP-D-mannose + H2O → GMP + 2 H+ + D-Mannose 1-phosphate  (cytosol)
   Genes: WP_007920209.1

109. Mannose-1-phosphate guanylyltransferase (GDP), EC 2.7.7.22
   GDP + H+ + D-Mannose 1-phosphate → GDP-D-mannose + Phosphate  (cytosol)
   Genes: WP_083814537.1

Genes: WP_007909134.1, WP_007911087.1, WP_007916428.1, WP_007923486.1, WP_083814854.1, WP_007904104.1, WP_007904492.1, WP_007907420.1, WP_007907511.1, WP_007913289.1, WP_007914186.1, WP_040442429.1, WP_007907914.1, WP_007910627.1, WP_007907832.1, WP_007923173.1, WP_007913172.1, WP_007923418.1, WP_007905712.1, WP_007910636.1, WP_007911460.1, WP_007914313.1, WP_075164466.1, WP_083815113.1, WP_007909223.1, WP_007909269.1, WP_007910790.1, WP_007912585.1, WP_007915416.1, WP_007920209.1, WP_007908246.1, WP_007911439.1, WP_007907699.1, WP_083814537.1, WP_007910519.1, WP_007919490.1, WP_007903814.1, WP_007904804.1, WP_007915067.1, WP_007915359.1, WP_007909092.1, WP_007905943.1, WP_007909090.1, WP_007911526.1, WP_007914941.1, WP_007907496.1, WP_007912354.1, WP_007904645.1, WP_040444170.1, WP_007912352.1, WP_007911102.1, WP_007914265.1, WP_007915007.1, WP_007912536.1, WP_007907830.1, WP_007923174.1

Subsystem: Cell Envelope Biosynthesis